Organism: Mus musculus (translated from human by orthology)

Regulation collected from pathway and interaction resources:
- Atf1 (Cyclic AMP-dependent transcription factor ATF-1) induces transcription of [this gene product] [DoRothEA-A, HTRI, HTRIdb, PAZAR, RegNetwork, TRED, DoRothEA confidence A; PMID 15229398]
- Creb1 (Cyclic AMP-responsive element-binding protein 1) induces transcription of [this gene product] [DoRothEA-A, HTRI, HTRIdb, PAZAR, RegNetwork, TRED, DoRothEA confidence A; PMID 15229398]
- Irx1 (Iroquois-class homeodomain protein IRX-1) induces transcription of [this gene product] [SIGNOR; PMID 20440264]
- Sp1 induces transcription of [this gene product] [HTRI, HTRIdb, PAZAR, TFactS, DoRothEA confidence D; PMID 15229398]
- Sp3 (Transcription factor Sp3) induces transcription of [this gene product] [HTRI, HTRIdb, PAZAR, DoRothEA confidence D; PMID 15229398]

Target: Ugt8
Identifier: Q64676
Protein name: 2-hydroxyacylsphingosine 1-beta-galactosyltransferase